Betaine biosynthesis via choline pathway in Azospirillum ramasamyi

Class: Amine and polyamine biosynthesis. Proteins placed by automatic annotation (unreviewed entries).

Other members. Genes: betI (DM194_16675, A0A2U9S959)
